Peptidoglycan biosynthesis - Sphingobium cloacae
KEGG pathway sclo00550
Organism: Sphingobium cloacae (Prokaryotes > Bacteria > Alphaproteobacteria > Sphingobium)
Derived from the reference map by orthology, which does not show that the pathway is active here.
Only part of this genome's gene assignments is listed here.
Class: Metabolism > Glycan biosynthesis and metabolism

[Reactions]
* UDP-N-acetyl-alpha-D-glucosamine => UDP-N-acetyl-3-(1-carboxyvinyl)-D-glucosamine. Phosphoenolpyruvate + UDP-N-acetyl-alpha-D-glucosamine <=> UDP-N-acetyl-3-(1-carboxyvinyl)-D-glucosamine + Orthophosphate (R00660, EC 2.5.1.7). Catalysed by UDP-N-acetylglucosamine 1-carboxyvinyltransferase: SCLO_1032690.
* UDP-N-acetyl-3-(1-carboxyvinyl)-D-glucosamine => UDP-N-acetylmuramate. UDP-N-acetylmuramate + NAD+ <=> UDP-N-acetyl-3-(1-carboxyvinyl)-D-glucosamine + NADH + H+ (R03191, EC 1.3.1.98). Catalysed by UDP-N-acetylmuramate dehydrogenase: SCLO_1029370.
* UDP-N-acetylmuramate => UDP-N-acetylmuramoyl-L-alanine. ATP + UDP-N-acetylmuramate + L-Alanine <=> ADP + Orthophosphate + UDP-N-acetylmuramoyl-L-alanine (R03193, EC 6.3.2.8). Catalysed by UDP-N-acetylmuramate--alanine ligase: SCLO_1029360.
* UDP-N-acetylmuramoyl-L-alanine => UDP-N-acetylmuramoyl-L-alanyl-D-glutamate. ATP + UDP-N-acetylmuramoyl-L-alanine + D-Glutamate <=> ADP + Orthophosphate + UDP-N-acetylmuramoyl-L-alanyl-D-glutamate (R02783, EC 6.3.2.9). Catalysed by UDP-N-acetylmuramoylalanine--D-glutamate ligase: SCLO_1029330.
* UDP-N-acetylmuramoyl-L-alanyl-gamma-D-glutamyl-L-lysine + D-Alanyl-D-alanine => UDPMurNAc(oyl-L-Ala-D-gamma-Glu-L-Lys-D-Ala-D-Ala). ATP + UDP-N-acetylmuramoyl-L-alanyl-gamma-D-glutamyl-L-lysine + D-Alanyl-D-alanine <=> ADP + Orthophosphate + UDPMurNAc(oyl-L-Ala-D-gamma-Glu-L-Lys-D-Ala-D-Ala) (R04573, EC 6.3.2.10). Catalysed by UDP-N-acetylmuramoyl-tripeptide--D-alanyl-D-alanine ligase: SCLO_1029310.
* UDPMurNAc(oyl-L-Ala-D-gamma-Glu-L-Lys-D-Ala-D-Ala) + di-trans,poly-cis-Undecaprenyl phosphate => MurAc(oyl-L-Ala-D-gamma-Glu-L-Lys-D-Ala-D-Ala)-diphospho-undecaprenol. UDPMurNAc(oyl-L-Ala-D-gamma-Glu-L-Lys-D-Ala-D-Ala) + di-trans,poly-cis-Undecaprenyl phosphate <=> UMP + MurAc(oyl-L-Ala-D-gamma-Glu-L-Lys-D-Ala-D-Ala)-diphospho-undecaprenol (R05629, EC 2.7.8.13). Catalysed by phospho-N-acetylmuramoyl-pentapeptide-transferase: SCLO_1029320.
* MurAc(oyl-L-Ala-D-gamma-Glu-L-Lys-D-Ala-D-Ala)-diphospho-undecaprenol => Undecaprenyl-diphospho-N-acetylmuramoyl-(N-acetylglucosamine)-L-alanyl-gamma-D-glutamyl-L-lysyl-D-alanyl-D-alanine. MurAc(oyl-L-Ala-D-gamma-Glu-L-Lys-D-Ala-D-Ala)-diphospho-undecaprenol + UDP-N-acetyl-alpha-D-glucosamine <=> Undecaprenyl-diphospho-N-acetylmuramoyl-(N-acetylglucosamine)-L-alanyl-gamma-D-glutamyl-L-lysyl-D-alanyl-D-alanine + UDP (R05662, EC 2.4.1.227). Catalysed by UDP-N-acetylglucosamine--N-acetylmuramyl-(pentapeptide) pyrophosphoryl-undecaprenol N-acetylglucosamine transferase: SCLO_1029350.
* UDP-N-acetylmuramoyl-L-alanyl-D-glutamate => UDP-N-acetylmuramoyl-L-alanyl-gamma-D-glutamyl-meso-2,6-diaminopimelate. ATP + UDP-N-acetylmuramoyl-L-alanyl-D-glutamate + meso-2,6-Diaminoheptanedioate <=> ADP + Orthophosphate + UDP-N-acetylmuramoyl-L-alanyl-gamma-D-glutamyl-meso-2,6-diaminopimelate (R02788, EC 6.3.2.13). Catalysed by UDP-N-acetylmuramoyl-L-alanyl-D-glutamate--2,6-diaminopimelate ligase: SCLO_1029300.
* UDP-N-acetylmuramoyl-L-alanyl-gamma-D-glutamyl-meso-2,6-diaminopimelate + D-Alanyl-D-alanine => UDP-N-acetylmuramoyl-L-alanyl-D-glutamyl-6-carboxy-L-lysyl-D-alanyl-D-alanine. ATP + UDP-N-acetylmuramoyl-L-alanyl-gamma-D-glutamyl-meso-2,6-diaminopimelate + D-Alanyl-D-alanine <=> ADP + Orthophosphate + UDP-N-acetylmuramoyl-L-alanyl-D-glutamyl-6-carboxy-L-lysyl-D-alanyl-D-alanine (R04617, EC 6.3.2.10). Catalysed by UDP-N-acetylmuramoyl-tripeptide--D-alanyl-D-alanine ligase: SCLO_1029310.
* UDP-N-acetylmuramoyl-L-alanyl-D-glutamyl-6-carboxy-L-lysyl-D-alanyl-D-alanine + di-trans,poly-cis-Undecaprenyl phosphate => Undecaprenyl-diphospho-N-acetylmuramoyl-L-alanyl-D-glutamyl-meso-2,6-diaminopimeloyl-D-alanyl-D-alanine. UDP-N-acetylmuramoyl-L-alanyl-D-glutamyl-6-carboxy-L-lysyl-D-alanyl-D-alanine + di-trans,poly-cis-Undecaprenyl phosphate <=> UMP + Undecaprenyl-diphospho-N-acetylmuramoyl-L-alanyl-D-glutamyl-meso-2,6-diaminopimeloyl-D-alanyl-D-alanine (R05630, EC 2.7.8.13). Catalysed by phospho-N-acetylmuramoyl-pentapeptide-transferase: SCLO_1029320.
* Undecaprenyl-diphospho-N-acetylmuramoyl-L-alanyl-D-glutamyl-meso-2,6-diaminopimeloyl-D-alanyl-D-alanine => Undecaprenyl-diphospho-N-acetylmuramoyl-(N-acetylglucosamine)-L-alanyl-D-glutamyl-meso-2,6-diaminopimeloyl-D-alanyl-D-alanine. Undecaprenyl-diphospho-N-acetylmuramoyl-L-alanyl-D-glutamyl-meso-2,6-diaminopimeloyl-D-alanyl-D-alanine + UDP-N-acetyl-alpha-D-glucosamine <=> Undecaprenyl-diphospho-N-acetylmuramoyl-(N-acetylglucosamine)-L-alanyl-D-glutamyl-meso-2,6-diaminopimeloyl-D-alanyl-D-alanine + UDP (R05032, EC 2.4.1.227). Catalysed by UDP-N-acetylglucosamine--N-acetylmuramyl-(pentapeptide) pyrophosphoryl-undecaprenol N-acetylglucosamine transferase: SCLO_1029350.
* UDP-N-acetyl-3-(1-carboxyvinyl)-D-glucosamine => UDP-N-acetylmuramate. UDP-N-acetylmuramate + NADP+ <=> UDP-N-acetyl-3-(1-carboxyvinyl)-D-glucosamine + NADPH + H+ (R03192, EC 1.3.1.98). Catalysed by UDP-N-acetylmuramate dehydrogenase: SCLO_1029370.
* D-Alanine <=> D-Alanyl-D-alanine. ATP + 2 D-Alanine <=> ADP + Orthophosphate + D-Alanyl-D-alanine (R01150, EC 6.3.2.4). Catalysed by D-alanine-D-alanine ligase: SCLO_1029380.
* trans,trans-Farnesyl diphosphate => di-trans,poly-cis-Undecaprenyl diphosphate. trans,trans-Farnesyl diphosphate + 8 Isopentenyl diphosphate <=> di-trans,poly-cis-Undecaprenyl diphosphate + 8 Diphosphate (R06447, EC 2.5.1.31). Catalysed by undecaprenyl diphosphate synthase: SCLO_1027870.
* di-trans,poly-cis-Undecaprenyl diphosphate => di-trans,poly-cis-Undecaprenyl phosphate. di-trans,poly-cis-Undecaprenyl diphosphate + H2O <=> di-trans,poly-cis-Undecaprenyl phosphate + Orthophosphate (R05627, EC 3.6.1.27). Catalysed by undecaprenyl-diphosphatase: SCLO_1019090.

[Other genes on the map]
* SCLO_1029290: cell division protein FtsI [K03587; EC 3.4.16.4]
* SCLO_1029340: cell division protein FtsW [K03588; EC 2.4.99.28]
* SCLO_1009940: monofunctional biosynthetic peptidoglycan transglycosylase [K03814; EC 2.4.99.28]
* SCLO_1008520: penicillin-binding protein [K05366; EC 2.4.99.28, 3.4.16.4]
* SCLO_1021740: penicillin-binding protein [K05366; EC 2.4.99.28, 3.4.16.4]
* SCLO_1023580: penicillin-binding protein [K05366; EC 2.4.99.28, 3.4.16.4]
* SCLO_1002270: penicillin binding protein 2 [K05515; EC 3.4.16.4]
* SCLO_1002260: rod shape-determining protein RodA [K05837; EC 2.4.99.28]
* SCLO_1007250: serine-type D-Ala-D-Ala carboxypeptidase [K07258; EC 3.4.16.4]
